(1,4)-β-D-xylan degradation

Organism: Zea mays CML277
Source: MaizeGDB_E2P2_CML277 E2P2 pathway table (computationally predicted pathway/genome database)

Steps:
1. a (1→4)-β-D-xylan + n H2O => n (1->4)-β-D-xylan oligosaccharide (EC 3.2.1.8; 3.2.1.8-RXN)
   enzyme: endo-1,4-beta-xylanase, encoded by Zm00024ab008120, Zm00024ab011010, Zm00024ab027800, Zm00024ab127170, Zm00024ab127280, Zm00024ab220950, Zm00024ab245860, Zm00024ab312640, Zm00024ab409270, Zm00024ab409280, Zm00024ab430120
2. a (1->4)-β-D-xylan oligosaccharide + n H2O => n β-D-xylopyranose (EC 3.2.1.37; 3.2.1.37-RXN)
   enzyme: xylan 1,4-beta-xylosidase, encoded by Zm00024ab076690, Zm00024ab092280, Zm00024ab101950, Zm00024ab127560, Zm00024ab167910, Zm00024ab202360, Zm00024ab202370, Zm00024ab259170, Zm00024ab321090, Zm00024ab334020, Zm00024ab346930, Zm00024ab396560, Zm00024ab442320, Zm00024ab443700

Genes (25): Zm00024ab008120, Zm00024ab011010, Zm00024ab027800, Zm00024ab127170, Zm00024ab127280, Zm00024ab220950, Zm00024ab245860, Zm00024ab312640, Zm00024ab409270, Zm00024ab409280, Zm00024ab430120, Zm00024ab076690, Zm00024ab092280, Zm00024ab101950, Zm00024ab127560, Zm00024ab167910, Zm00024ab202360, Zm00024ab202370, Zm00024ab259170, Zm00024ab321090, Zm00024ab334020, Zm00024ab346930, Zm00024ab396560, Zm00024ab442320, Zm00024ab443700

Identifier: PWY-6717
Pathway class: Glycan Degradation; Xylan Degradation
Evidence in the reference record: computational

Summary (from the reference record of this pathway):
Xylan is found in the cell walls of plants and some green and red algae, and is the major constituent of hemicellulose. By far the more common type of xylan is a (1→4)-β-D-xylan, a linear polymer of β-D-xylopyranose residues linked by (1→4) glycosidic bonds. This polysaccharide backbone is often decorated by additional sugars, forming complex polymers such as arabinoxylan and glucuronoxylan. Arabinoxylans have been identified in wheat, rye, barley, oat, rice, sorghum, as well as in some other plants: pangola grass, bamboo shoots and rye grass. Glucuronoxylans and glucuronoarabinoxylans are located mainly in the secondary wall and function as an adhesive by forming covalent and non-covalent bonds with lignin, cellulose and other polymers essential to the integrity of the cell wall. Angiosperm (hardwood) glucuronoxylans also have a high rate of substitution (70–80%) by acetyl groups, at position 2 and/or 3 of the β-D-xylopyranosyl The degradation of cell wall is immensely important in industrial production as a supplement in animal feed, food and beverages, textiles, bleaching and production of biofuels. The main enzymes involved in xylan degradation are the xylanases. These enzymes are produced mainly by microorganisms that break down plant cell walls, but are also present in marine algae, protozoans, crustaceans, insects, snails and seeds of land plants [PMID 9118232]. The principle source of xylanases for the industry are filamentous fungi, since they secrete these enzymes into the medium and their xylanase levels are very high [PMID 15944805]. In recent years there has been a focus on xylanases from extremophiles that can withstand high temperatures and extreme pH found during industrial processes [PMID 21120468]. Due to the complex structure of xylan polymers, degradation requires a number of different types of enzymes working in tandem. These include endoxylanases (EC 3.2.1.8, endo-1,4-β-xylanase; EC 3.2.1.136, glucuronoarabinoxylan endo-1,4-β-xylanase), β-xylosidases (EC 3.2.1.156, oligosaccharide reducing-end xylanase; EC 3.2.1.37, xylan 1,4-β-xylosidase), ferulate esterases (EC 3.1.1.73), acetylxylan esterases (EC 3.1.1.72), α-glucuronidases (EC 3.2.1.139), arabinases (EC 3.2.1.99 and arabinofuranosidases (EC 3.2.1.55).
